Pathway: Glyoxylate and dicarboxylate metabolism - Pseudomonas danubii JDS02PS016
KEGG pathway pdan00630
Organism: Pseudomonas danubii JDS02PS016
Projected from a reference pathway through KEGG orthologs, so not all of it need apply to this organism.
Only part of this genome's gene assignments is listed here.
Class: Metabolism > Carbohydrate metabolism

[Glyoxylate cycle (module M00012, partly present)]
1. Acetyl-CoA + Oxaloacetate <=> Citrate. Citrate + CoA <=> Acetyl-CoA + H2O + Oxaloacetate (R00351, EC 2.3.3.5). Catalysed by 2-methylcitrate synthase: prpC (PFZ56_15095).
2. Citrate <=> cis-Aconitate. Citrate <=> cis-Aconitate + H2O (R01325, EC 4.2.1.3). Catalysed by aconitate hydratase 2 / 2-methylisocitrate dehydratase: acnB (PFZ56_18890).
3. cis-Aconitate <=> Isocitrate. Isocitrate <=> cis-Aconitate + H2O (R01900, EC 4.2.1.3). Catalysed by aconitate hydratase 2 / 2-methylisocitrate dehydratase: acnB.
4. Isocitrate => Glyoxylate. Isocitrate <=> Succinate + Glyoxylate (R00479, EC 4.1.3.1). Catalysed by isocitrate/methylisocitrate lyase: aceA (PFZ56_24800).
5. Acetyl-CoA + Glyoxylate => (S)-Malate. Reaction R00472 or R00473 then R10612.
6. (S)-Malate <=> Oxaloacetate. Reaction R00342.

[Further reactions]
  Glycolate + Oxygen <=> Glyoxylate + Hydrogen peroxide (R00475, EC 1.1.3.15). Catalysed by glycolate dehydrogenase FAD-linked subunit: glcD (PFZ56_16925).
  Hydroxypyruvate => D-Glycerate. D-Glycerate + NAD+ <=> Hydroxypyruvate + NADH + H+ (R01388, EC 1.1.1.81). Catalysed by glyoxylate/hydroxypyruvate/2-ketogluconate reductase: PFZ56_10800.
  Hydroxypyruvate => D-Glycerate. D-Glycerate + NADP+ <=> Hydroxypyruvate + NADPH + H+ (R01392, EC 1.1.1.79, 1.1.1.81). Catalysed by glyoxylate/hydroxypyruvate/2-ketogluconate reductase: PFZ56_10800.
  Glycine => Ammonia. Glycine + Tetrahydrofolate + NAD+ <=> 5,10-Methylenetetrahydrofolate + Ammonia + CO2 + NADH + H+ (R01221, EC 1.4.1.27). Catalysed by dihydrolipoyl dehydrogenase: lpdA (PFZ56_07200), lpdA (PFZ56_14385), lpdA (PFZ56_18420); glycine cleavage system T protein (aminomethyltransferase): gcvT (PFZ56_04230), gcvT (PFZ56_28395).
  Glycolate <=> Glyoxylate. Glycolate + NADP+ <=> Glyoxylate + NADPH + H+ (R00465, EC 1.1.1.79). Catalysed by glyoxylate/hydroxypyruvate/2-ketogluconate reductase: PFZ56_10800.
  Glycolate => Glyoxylate. Glycolate + Acceptor <=> Glyoxylate + Reduced acceptor (R00476, EC 1.1.99.14). Catalysed by glycolate dehydrogenase FAD-linked subunit: glcD.
  Hydroxypyruvate <=> 2-Hydroxy-3-oxopropanoate (R01394, EC 5.3.1.22). Catalysed by hydroxypyruvate isomerase: hyi (PFZ56_14290).
  N-Formylderivatives => Formate. N-Formyl-L-glutamate + H2O <=> Formate + L-Glutamate (R00525, EC 3.5.1.68). Catalysed by N-formylglutamate deformylase: hutG (PFZ56_07870).
  N-Formylderivatives => Formate. 10-Formyltetrahydrofolate + H2O <=> Formate + Tetrahydrofolate (R00944, EC 3.5.1.10). Catalysed by formyltetrahydrofolate deformylase: purU (PFZ56_03045), purU (PFZ56_28625).
